Heme O biosynthesis in Qipengyuania aquimaris

Class: Porphyrin-containing compound metabolism. Proteins placed by automatic annotation (unreviewed entries).

Sub-pathway: heme O from protoheme
Step 1 of 1: heme o synthase (EC 2.5.1.141). Genes: ctaB (GRI34_02010, A0A6I4TJM2)
  heme b + (2E,6E)-farnesyl diphosphate + H2O = Fe(II)-heme o + diphosphate [RHEA:28070]
